One subsystem of EMBL GEMs Streptomyces albus subsp albus NRRL F 4971, a genome-scale metabolic model of Streptomyces albus subsp albus NRRL F 4971: 20 reactions and 27 genes.
The model file names no subsystems; reactions are grouped by the subsystem or pathway that their identifiers have in BiGG, VMH, KEGG or MetaCyc, so a group may be only a fragment of its pathway.

reaction | equation | compartment | EC | gene rule | PMID
Adenylosuccinate synthase | L-Aspartate + GTP + IMP => N6-(1,2-Dicarboxyethyl)-AMP + GDP + 2 H+ + Phosphate | cytosol | 6.3.4.4 | WP_030547541.1 | -
Adenylsuccinate lyase | N6-(1,2-Dicarboxyethyl)-AMP <=> AMP + Fumarate | cytosol | 4.3.2.2 | WP_030544760.1 | -
Adenylosuccinate lyase | (S)-2-[5-Amino-1-(5-phospho-D-ribosyl)imidazole-4-carboxamido]succinate <=> 5-Amino-1-(5-Phospho-D-ribosyl)imidazole-4-carboxamide + Fumarate | cytosol | 4.3.2.2 | WP_030544760.1 | -
Phosphoribosylaminoimidazolecarboxamide formyltransferase | 10-Formyltetrahydrofolate + 5-Amino-1-(5-Phospho-D-ribosyl)imidazole-4-carboxamide <=> 5-Formamido-1-(5-phospho-D-ribosyl)imidazole-4-carboxamide + 5,6,7,8-Tetrahydrofolate | cytosol | 2.1.2.3 | WP_030547328.1 or WP_051722447.1 | -
IMP cyclohydrolase | H2O + IMP <=> 5-Formamido-1-(5-phospho-D-ribosyl)imidazole-4-carboxamide | cytosol | 3.5.4.10 | WP_030547328.1 or WP_051722447.1 | -
Phosphoribosylglycinamide formyltransferase | 10-Formyltetrahydrofolate + N1-(5-Phospho-D-ribosyl)glycinamide <=> N2-Formyl-N1-(5-phospho-D-ribosyl)glycinamide + H+ + 5,6,7,8-Tetrahydrofolate | cytosol | 2.1.2.2 | WP_030542689.1 | -
Phosphoribosylformylglycinamidine synthase | ATP + N2-Formyl-N1-(5-phospho-D-ribosyl)glycinamide + L-Glutamine + H2O => ADP + 2-(Formamido)-N1-(5-phospho-D-ribosyl)acetamidine + L-Glutamate + H+ + Phosphate | cytosol | 6.3.5.3 | WP_030547650.1 and WP_030547652.1 | -
Phosphoribosylaminoimidazole synthase | ATP + 2-(Formamido)-N1-(5-phospho-D-ribosyl)acetamidine => ADP + 5-amino-1-(5-phospho-D-ribosyl)imidazole + 2 H+ + Phosphate | cytosol | 6.3.3.1 | WP_030547661.1 | -
Aspartate carbamoyltransferase | L-Aspartate + Carbamoyl phosphate => N-Carbamoyl-L-aspartate + H+ + Phosphate | cytosol | 2.1.3.2 | WP_030541937.1 | -
Dihydroorotase | (S)-Dihydroorotate + H2O <=> N-Carbamoyl-L-aspartate + H+ | cytosol | 3.5.2.3 | WP_030541936.1 | -
CTP synthase (glutamine) | ATP + L-Glutamine + H2O + UTP => ADP + CTP + L-Glutamate + 2 H+ + Phosphate | cytosol | 6.3.4.2 | WP_037678322.1 | -
Dihydoorotic acid dehydrogenase (quinone8) | (S)-Dihydroorotate + Ubiquinone-8 => Orotate + Ubiquinol-8 | cytosol | - | WP_030541932.1 | -
Orotate phosphoribosyltransferase | Orotidine 5'-phosphate + Diphosphate <=> Orotate + 5-Phospho-alpha-D-ribose 1-diphosphate | cytosol | 2.4.2.10 | WP_030547561.1 | -
Glutamine phosphoribosyldiphosphate amidotransferase | L-Glutamine + H2O + 5-Phospho-alpha-D-ribose 1-diphosphate => L-Glutamate + Diphosphate + 5-Phospho-beta-D-ribosylamine | cytosol | 2.4.2.14 | WP_030547659.1 or WP_051722487.1 | -
Phosphoribosylglycinamide synthase | ATP + Glycine + 5-Phospho-beta-D-ribosylamine <=> ADP + N1-(5-Phospho-D-ribosyl)glycinamide + H+ + Phosphate | cytosol | 6.3.4.13 | WP_030547514.1 | -
Dihydroorotic acid (menaquinone-8) | (S)-Dihydroorotate + Menaquinone 8 => Menaquinol 8 + Orotate | cytosol | - | WP_030541932.1 | -
IMP dehydrogenase | H2O + IMP + Nicotinamide adenine dinucleotide => H+ + Nicotinamide adenine dinucleotide - reduced + Xanthosine 5'-phosphate | cytosol | 1.1.1.205 | WP_030542481.1 or WP_030542628.1 or WP_030543525.1 or WP_030544549.1 or WP_030546954.1 or WP_051723261.1 or (WP_030541913.1 and WP_030542627.1 and WP_030542628.1) | -
GMP synthase | ATP + L-Glutamine + H2O + Xanthosine 5'-phosphate => AMP + L-Glutamate + GMP + 2 H+ + Diphosphate | cytosol | 6.3.5.2 | WP_030542639.1 | -
Orotidine-5'-phosphate decarboxylase | H+ + Orotidine 5'-phosphate => CO2 + UMP | cytosol | 4.1.1.23 | WP_078843035.1 | -
Phosphoribosylaminoimidazolesuccinocarboxamide synthase | 5-amino-1-(5-phospho-D-ribosyl)imidazole-4-carboxylate + L-Aspartate + ATP => (S)-2-[5-Amino-1-(5-phospho-D-ribosyl)imidazole-4-carboxamido]succinate + ADP + H+ + Phosphate | cytosol | 6.3.2.6 | WP_030547508.1 | -

Genes: WP_030544760.1, WP_030547541.1, WP_030547328.1, WP_051722447.1, WP_030541937.1, WP_037678322.1, WP_030541932.1, WP_030541936.1, WP_030542689.1, WP_030547659.1, WP_051722487.1, WP_030542639.1, WP_030542481.1, WP_030542628.1, WP_030543525.1, WP_030544549.1, WP_030546954.1, WP_051723261.1, WP_030541913.1, WP_030542627.1, WP_078843035.1, WP_030547561.1, WP_030547514.1, WP_030547661.1, WP_030547508.1, WP_030547650.1, WP_030547652.1

Subsystem: Purine and Pyrimidine Biosynthesis